A KEGG organism pathway
Organism: Brenneria izadpanahii (Prokaryotes > Bacteria > Enterobacteria > Brenneria)
Derived from the reference map by orthology, which does not show that the pathway is active here.

Reactions
D-Ornithine <=> 5-Amino-2-oxopentanoic acid. D-Ornithine + 2-Oxo acid <=> 5-Amino-2-oxopentanoic acid + D-Amino acid (R02459, EC 2.6.1.21). Catalysed by D-alanine transaminase: HC231_06815.
D-Ornithine => Putrescine. D-Ornithine <=> Putrescine + CO2 (R12304, EC 4.1.1.116). Catalysed by D-ornithine/D-lysine decarboxylase: lysA (HC231_15555).
D-Arginine <=> 5-Guanidino-2-oxopentanoate. D-Arginine + 2-Oxo acid <=> 5-Guanidino-2-oxopentanoate + D-Amino acid (R02924, EC 2.6.1.21). Catalysed by D-alanine transaminase: HC231_06815.
L-Arginine <=> D-Arginine (R00567, EC 5.1.1.10). Catalysed by amino-acid racemase: HC231_16865.
L-Alanine <=> D-Alanine (R00401, EC 5.1.1.1). Catalysed by alanine racemase: alr (HC231_03950).
D-Alanine <=> Pyruvate. D-Alanine + 2-Oxoglutarate <=> Pyruvate + D-Glutamate (R01148, EC 2.6.1.21). Catalysed by D-alanine transaminase: HC231_06815.
D-Alanine => D-Alanyl-D-alanine. ATP + 2 D-Alanine <=> ADP + Orthophosphate + D-Alanyl-D-alanine (R01150, EC 6.3.2.4). Catalysed by D-alanine-D-alanine ligase: HC231_03625.
D-Alanine <=> Pyruvate. D-Amino acid + Pyruvate <=> 2-Oxo acid + D-Alanine (R01344, EC 2.6.1.21). Catalysed by D-alanine transaminase: HC231_06815.
L-Aspartate <=> D-Aspartate (R00491, EC 5.1.1.13). Catalysed by aspartate racemase: HC231_15075, HC231_15260.
L-Glutamine <=> D-Glutamine (R00579, EC 5.1.1.10). Catalysed by amino-acid racemase: HC231_16865.
D-Glutamate => UDP-N-acetylmuramoyl-L-alanyl-D-glutamate. ATP + UDP-N-acetylmuramoyl-L-alanine + D-Glutamate <=> ADP + Orthophosphate + UDP-N-acetylmuramoyl-L-alanyl-D-glutamate (R02783, EC 6.3.2.9). Catalysed by UDP-N-acetylmuramoylalanine--D-glutamate ligase: murD (HC231_03605).
D-Glutamate => N-Acetyl-D-glutamate. D-Glutamate + Acetyl-CoA <=> N-Acetyl-D-glutamate + CoA (R13096, EC 2.3.1.-). Catalysed by D-glutamate N-acetyltransferase: HC231_06825.
N-Acetyl-D-glutamate <=> N-Acetyl-L-glutamate (R13097, EC 5.1.1.25). Catalysed by L-Ala-D/L-Glu epimerase / N-acetyl-D-glutamate racemase: ycjG (HC231_00815), ycjG (HC231_06820).
L-Glutamate <=> D-Glutamate (R00260, EC 5.1.1.3). Catalysed by glutamate racemase: murI (HC231_22490).
L-Serine <=> D-Serine (R00589, EC 5.1.1.10). Catalysed by amino-acid racemase: HC231_16865.
D-Serine <=> Pyruvate. D-Serine <=> Pyruvate + Ammonia (R00221, EC 4.3.1.18). Catalysed by D-serine dehydratase: HC231_06625.
L-Ornithine <=> D-Ornithine (R00672, EC 5.1.1.10). Catalysed by amino-acid racemase: HC231_16865.
D-Phenylalanine => Phenylpyruvate. D-Phenylalanine + H2O + Quinone <=> Phenylpyruvate + Ammonia + Hydroquinone (R01374, EC 1.4.5.1). Catalysed by D-amino-acid dehydrogenase: HC231_10525, HC231_12600.
D-Phenylalanine <=> Phenylpyruvate. D-Phenylalanine + 2-Oxoglutarate <=> Phenylpyruvate + D-Glutamate (R01582, EC 2.6.1.21). Catalysed by D-alanine transaminase: HC231_06815.
L-Cysteine <=> D-Cysteine (R00903, EC 5.1.1.10). Catalysed by amino-acid racemase: HC231_16865.
LL-2,6-Diaminoheptanedioate <=> meso-2,6-Diaminoheptanedioate (R02735, EC 5.1.1.7). Catalysed by diaminopimelate epimerase: dapF (HC231_01450).
meso-2,6-Diaminoheptanedioate => L-Lysine. meso-2,6-Diaminoheptanedioate <=> L-Lysine + CO2 (R00451, EC 4.1.1.20). Catalysed by diaminopimelate decarboxylase: lysA (HC231_04005).
L-Lysine <=> D-Lysine (R00460, EC 5.1.1.10). Catalysed by amino-acid racemase: HC231_16865.
D-Lysine => 6-Amino-2-oxohexanoate. D-Lysine + 2-Oxo acid <=> 6-Amino-2-oxohexanoate + D-Amino acid (R02851, EC 2.6.1.21). Catalysed by D-alanine transaminase: HC231_06815.
D-Lysine => Cadaverine. D-Lysine <=> Cadaverine + CO2 (R12305, EC 4.1.1.116). Catalysed by D-ornithine/D-lysine decarboxylase: lysA.

The pathway described above: D-Amino acid metabolism - Brenneria izadpanahii
KEGG pathway biz00470
Class: Metabolism > Metabolism of other amino acids
